One subsystem of EMBL GEMs Demequina salsinemoris NBRC 105323, a genome-scale metabolic model of Demequina salsinemoris NBRC 105323: 3 reactions.
The model file names no subsystems; reactions are grouped by the subsystem or pathway that their identifiers have in BiGG, VMH, KEGG or MetaCyc, so a group may be only a fragment of its pathway.

- Alpha-D-Galactose 1-phosphate + H+ + UTP <=> Diphosphate + UDPgalactose in the cytosol. Galactose 1 phosphate uridylyltransferase (EC 2.7.7.64), no gene assigned.
- H2O + Tryptophanyl-beta-D-glucuronide => D-Glucuronate + H+ + L-Tryptophan in the cytosol. Beta-glucuronidase (tryptophanyl), no gene assigned.
- L-Tryptophan + UDP-D-glucuronate <=> UDP + Tryptophanyl-beta-D-glucuronide in the cytosol. Glucuronosyltransferase (tryptophanyl), no gene assigned.

Subsystem: Galactose metabolism